Organism: Carpinus fangiana
Source: MapMan bin assignment (PLAZA 5.0)

Genes assigned to this bin (6):
Cfa008235, Cfa025733, Cfa012241, Cfa023692, Cfa027265, Cfa012046

MapMan bin: Enzyme classification > EC_4 lyases > EC_4.4 carbon-sulfur lyase
Identifier: 50.4.4
Parent bin: Enzyme classification > EC_4 lyases
